Campylobacter jejuni subsp. jejuni NCTC11168
============================================

Carbohydrate-active enzymes of this genome, by CAZy family (locus or protein name [GenBank protein]).
Taxonomy ID: 32022
Lineage: cellular organisms; Bacteria; Pseudomonadati; Campylobacterota; Epsilonproteobacteria; Campylobacterales; Campylobacteraceae; Campylobacter; Campylobacter jejuni
Glycoside Hydrolases (GH) in 3 proteins; GlycosylTransferases (GT) in 30 proteins; Carbohydrate Esterases (CE) in 1 proteins; Carbohydrate-Binding Modules (CBM) in 1 proteins

GH23 (1): NCTC11168_00836 (SlT) [SQF79837.1]
GH23+CBM50 (1): NCTC11168_00646 (MltD) [SQF79585.1]
GHnc (1): NCTC11168_01522 [SQF80505.1]
GT2 (8): NCTC11168_01131 (Hyad_2) [SQF80121.1]; NCTC11168_01139 (WaaV) [SQF80129.1]; NCTC11168_01121 (PglI) [SQF80111.1]; NCTC11168_01435 (Hyad_5) [SQF80419.1]; NCTC11168_01429 (Hyad_3) [SQF80413.1]; NCTC11168_01129 (Hyad_1) [SQF80119.1]; NCTC11168_01132 (Kfoc_2) [SQF80122.1]; NCTC11168_01433 (Hyad_4) [SQF80417.1]
GT2+GT2 (1): NCTC11168_01128 (Kfoc_1) [SQF80118.1]
GT4 (4): NCTC11168_01427 [SQF80411.1]; NCTC11168_01122 (PglH) [SQF80112.1]; NCTC11168_01120 (PglJ) [SQF80110.1]; NCTC11168_01118 (PglA) [SQF80108.1]
GT9 (2): NCTC11168_01140 (WaaF) [SQF80130.1]; NCTC11168_01126 (WaaC) [SQF80116.1]
GT19 (1): NCTC11168_00278 (LpxB) [SQF78806.1]
GT28 (1): NCTC11168_01032 (MurG) [SQF80022.1]
GT30 (1): NCTC11168_00705 (KdtA) [SQF79669.1]
GT32 (3): NCTC11168_01137 (fragment) [SQF80127.1]; NCTC11168_01130 [SQF80120.1]; NCTC11168_01138 (fragment) [SQF80128.1]
GT42 (1): NCTC11168_01133 (CstIII) [SQF80123.1]
GT51 (1): NCTC11168_00505 (PbpA) [SQF79351.1]
GT66 (1): NCTC11168_01119 (PglB) [SQF80109.1]
GT82 (1): NCTC11168_01136 (Neua_1) [SQF80126.1]
GT107+GT107 (1): NCTC11168_01409 [SQF80393.1]
GT119 (2): NCTC11168_01272 (MrdB) [SQF80260.1]; NCTC11168_01031 (FtsW) [SQF80021.1]
GTnc (2): NCTC11168_01306 [SQF80292.1]; NCTC11168_01437 [SQF80421.1]
CE11 (1): NCTC11168_00131 (LpxC) [SQF78488.1]